Urea cycle in Anoxybacillus kestanbolensis

Class: Nitrogen metabolism. Proteins placed by automatic annotation (unreviewed entries).

Sub-pathway: L-ornithine and urea from L-arginine
Step 1 of 1: arginase (EC 3.5.3.1). Genes: BO219_12365 (A0A1V3FGD5)
  L-arginine + H2O = urea + L-ornithine [RHEA:20569]
